Thiamine diphosphate biosynthesis in Syrrhaptes paradoxus

Class: Cofactor biosynthesis. Proteins placed by automatic annotation (unreviewed entries).

Sub-pathway: thiamine diphosphate from thiamine
Step 1 of 1. Genes: Tpk1 (SYRPAR_R02515, A0A7L3AJ32)
  thiamine + UTP = thiamine diphosphate + UMP + H(+) [RHEA:79423]
